Organism: Schrenkiella parvula
Source: MapMan bin assignment (PLAZA 5.0)

Genes assigned to this bin (3):
- Sp1g24810
- Sp1g25820
- Sp6g32420

MapMan bin: Protein modification > targeting peptide maturation > mitochondrion > IMP inner mitochondrial membrane signal peptidase heterodimer > component IMP1
Identifier: 18.11.2.1.1
Parent bin: Protein modification > targeting peptide maturation > mitochondrion > IMP inner mitochondrial membrane signal peptidase heterodimer
